Gibberellin signaling

Organism: Juglans regia
Source: Plant Reactome R-JRE-5679411; GO: gibberellin mediated signaling pathway (GO:0010476)

Inferred computationally, by protein orthology, from the curated rice pathway; names of forms and residue numbers follow that pathway's proteins.

Parent pathway: Hormone signaling, transport, and metabolism

Steps (the source gives no order; links and order are inferred where one step's product is used by another):

1. GID1 binds GA4
Equation: GA4 [cytosol] + Homologues of GID1 (LOC_Os05g33730) [cytosol] → GA-GID1 complex [nucleoplasm]
Where:
  GA4 = gibberellin A4
  Homologues of GID1 (LOC_Os05g33730) = any of Jr08_22960, LOC109021938, Jr11_13360, LOC109010944, Jr08_22040, LOC108994496
  GA-GID1 complex = complex of GA4, Homologues of GID1 (LOC_Os05g33730)
Followed by: step 3, step 2

2. Transport of GA-GID1 complex to nucleus
Equation: GA-GID1 complex → GA-GID1 complex
Takes place in: nucleoplasm
Followed by: step 3

3. GA-GID1 complex binds SLR1/DELLA like
Equation: GA-GID1 complex + LOC108986541 → GID1-GA-DELLA complex
Takes place in: nucleoplasm
Where:
  GID1-GA-DELLA complex = complex of GA-GID1 complex, LOC108986541

4. GID1-GA-DELLA/SLR1/GID2 polyubiquitination and degradation
Equation: GID1-GA-DELLA/SLR1/ GID2 [nucleoplasm] → polyubquitination and proteosomal degradation of DELLA/SLR1
Where:
  GID1-GA-DELLA/SLR1/ GID2 = complex of GID1-GA-DELLA complex, Ghost homologue of GID 2 (LOC_Os02g36974)

5. IDD-like-regulated transcription
Equation: IDD like → IDD induced transcription
Takes place in: nucleoplasm
Activated by: LOC108986541
Where:
  IDD like = any of Homologues of IDD like (LOC_Os01g09850), LOC108995564, Homologues of IDD like (LOC_Os04g47860), Homologues of IDD like (LOC_Os08g36390)
  Homologues of IDD like (LOC_Os01g09850) = any of Jr12_17640, Jr12_17630, Jr07_28170, Jr12_17660, Jr12_17650, Jr07_28180
  Homologues of IDD like (LOC_Os04g47860) = any of LOC108993474, LOC109006348, LOC109006339
  Homologues of IDD like (LOC_Os08g36390) = any of LOC109005587, Jr12_07260, LOC108993222, Jr06_16580

6. BZR/BES-regulated transcription
Equation: BZR/BES → BZR regulated transcription
Takes place in: nucleoplasm
Inhibitors (-): LOC108986541
Where:
  BZR/BES = any of Homologues of BES like (LOC_Os07g39220), Homologues of BZR1 (LOC_Os01g10610)
  Homologues of BES like (LOC_Os07g39220) = any of LOC108997565, LOC108991700, LOC108995355
  Homologues of BZR1 (LOC_Os01g10610) = any of LOC109011946, Jr09_13060, Jr09_13050

Members (27): Jr06_16580, Jr07_28170, Jr07_28180, Jr08_22040, Jr08_22960, Jr09_13050, Jr09_13060, Jr11_13360, Jr12_07260, Jr12_17630, Jr12_17640, Jr12_17650, Jr12_17660, LOC108986541, LOC108991700, LOC108993222, LOC108993474, LOC108994496, LOC108995355, LOC108995564, LOC108997565, LOC109005587, LOC109006339, LOC109006348, LOC109010944, LOC109011946, LOC109021938